Sphingolipid metabolism in Asparagus officinalis

Class: Lipid metabolism. Proteins placed by automatic annotation (unreviewed entries).

Member: serine C-palmitoyltransferase (EC 2.3.1.50). Genes: A4U43_C09F14640 (A0A5P1E7H2), A4U43_C09F14610 (A0A5P1E7N9), A4U43_C09F14630 (A0A5P1E7P7), A4U43_C03F30670 (A0A5P1FE76), A4U43_C02F16090 (A0A5P1FIT9)
  L-serine + hexadecanoyl-CoA + H(+) = 3-oxosphinganine + CO2 + CoA [RHEA:14761]
Other members. Genes: A4U43_C10F17520 (A0A5P1E3Z3)
